RNA biosynthesis > RNA polymerase II-dependent transcription > transcription co-activation > SAGA complex > SPT recruitment module > component ADA1
Hordeum vulgare, MapMan bin assignment (PLAZA 5.0)

Identifier: 15.3.4.3.3.2
Parent bin: RNA biosynthesis > RNA polymerase II-dependent transcription > transcription co-activation > SAGA complex > SPT recruitment module

Genes assigned to this bin (4):
- Horvu_MOREX_2H01G393100
- Horvu_MOREX_2H01G691400
- Horvu_MOREX_4H01G084000
- Horvu_MOREX_5H01G119000
